Siroheme biosynthesis in Sandaracinobacter neustonicus

Class: Porphyrin-containing compound metabolism. Proteins placed by automatic annotation (unreviewed entries).

Sub-pathway: sirohydrochlorin from precorrin-2
Step 1 of 1: precorrin-2 dehydrogenase (EC 1.3.1.76). Genes: FJQ54_11630 (A0A501XHH6)
  precorrin-2 + NAD(+) = sirohydrochlorin + NADH + 2 H(+) [RHEA:15613]

Not placed at a step:
Other members. Genes: cobA (FJQ54_07685, A0A501XM57)
